Gluconeogenesis in Oesophagostomum dentatum

Class: Carbohydrate biosynthesis. Proteins placed by automatic annotation (unreviewed entries).

Member: fructose-bisphosphatase (EC 3.1.3.11). Genes: OESDEN_02911 (A0A0B1TIP2), OESDEN_03907 (A0A0B1TK31)
  beta-D-fructose 1,6-bisphosphate + H2O = beta-D-fructose 6-phosphate + phosphate [RHEA:11064]
Member: triose-phosphate isomerase (EC 5.3.1.1). Genes: Q9BH98, OESDEN_22740 (A0A0B1S392), OESDEN_14553 (A0A0B1SK74)
  D-glyceraldehyde 3-phosphate = dihydroxyacetone phosphate [RHEA:18585]
